FAD biosynthesis in Micromonospora arborensis

Class: Cofactor biosynthesis. Proteins placed by automatic annotation (unreviewed entries).

Sub-pathway: FAD from FMN
Step 1 of 1: FAD synthase (EC 2.7.7.2); riboflavin kinase (EC 2.7.1.26). Genes: C7C45_24930 (A0A318NWX9)
  FMN + ATP + H(+) = FAD + diphosphate [RHEA:17237]
  riboflavin + ATP = FMN + ADP + H(+) [RHEA:14357]
